XMP biosynthesis via de novo pathway in Halomonas eurihalina

Class: Purine metabolism. Proteins placed by automatic annotation (unreviewed entries).

Sub-pathway: XMP from IMP
Step 1 of 1: IMP dehydrogenase (EC 1.1.1.205). Genes: guaB (FZZ93_07420, A0A5D9DBE1)
  IMP + NAD(+) + H2O = XMP + NADH + H(+) [RHEA:11708]
